# Multi-process regulation > Programmed Cell Death (PCD) system > PCD regulatory protein (LSD/LOL)

Organism: Medicago truncatula
Source: MapMan bin assignment (PLAZA 5.0)

Genes assigned to this bin (4):
Medtr2g047838, Medtr4g088850, Medtr4g098500, Medtr8g089310

Identifier: 27.2.1
Parent bin: Multi-process regulation > Programmed Cell Death (PCD) system
